Lysosome - Dactylosporangium aurantiacum
KEGG pathway daur04142
Organism: Dactylosporangium aurantiacum (Prokaryotes > Bacteria > Actinomycetota > Dactylosporangium)
Genes are placed on KEGG's reference pathway by orthology. The organism may not use every step.
Class: Cellular Processes > Transport and catabolism

Genes
  Daura_04160: formylglycine-generating enzyme family protein [K13444; EC 1.8.3.7]
  Daura_05905: RICIN domain-containing protein [K01201; EC 3.2.1.45]
  Daura_14045: ricin-type beta-trefoil lectin domain protein [K01201; EC 3.2.1.45]
  Daura_30745: alpha-L-fucosidase [K01206; EC 3.2.1.51]
  Daura_21500: family 20 glycosylhydrolase [K12373; EC 3.2.1.52]
  Daura_41485: beta-N-acetylhexosaminidase [K12373; EC 3.2.1.52]
  Daura_13805: glycoside hydrolase family 2 protein [K01192; EC 3.2.1.25]
  Daura_15810: glycoside hydrolase family 2 protein [K01192; EC 3.2.1.25]
  Daura_19150: glycoside hydrolase family 2 protein [K01192; EC 3.2.1.25]
